DUMP biosynthesis in Bradyrhizobium frederickii

Class: Pyrimidine metabolism. Proteins placed by automatic annotation (unreviewed entries).

Sub-pathway: dUMP from dCTP (dUTP route)
Step 2 of 2: dUTP diphosphatase (EC 3.6.1.23). Genes: dut (E4K66_20305, A0A4Y9L0F5)
  dUTP + H2O = dUMP + diphosphate + H(+) [RHEA:10248]
